A KEGG organism pathway
Organism: Plasmodium cynomolgi (Eukaryotes > Protists > Alveolates > Apicomplexans)
The steps and any description are KEGG's general ones. This genome's genes are matched to them by orthology.

[Reactions]
2-Aminoethylphosphonate => CMP-2-aminoethylphosphonate. CTP + 2-Aminoethylphosphonate <=> Diphosphate + CMP-2-aminoethylphosphonate (R04247, EC 2.7.7.14). Catalysed by ethanolamine-phosphate cytidylyltransferase: PCYB_121600.
CMP-2-aminoethylphosphonate => Diacylglyceryl-2-aminoethylphosphonate. CMP-2-aminoethylphosphonate + 1,2-Diacyl-sn-glycerol <=> CMP + Diacylglyceryl-2-aminoethylphosphonate (R04920, EC 2.7.8.1). Catalysed by ethanolaminephosphotransferase: PCYB_112970.
N-Trimethyl-2-aminoethylphosphonate => CMP-N-trimethyl-2-aminoethylphosphonate. CTP + N-Trimethyl-2-aminoethylphosphonate <=> Diphosphate + CMP-N-trimethyl-2-aminoethylphosphonate (R02590, EC 2.7.7.15). Catalysed by choline-phosphate cytidylyltransferase: PCYB_142590.

This pathway is Phosphonate and phosphinate metabolism - Plasmodium cynomolgi.
KEGG pathway pcy00440
Class: Metabolism > Metabolism of other amino acids
